2-deoxy-D-ribose 1-phosphate degradation in Aeribacillus pallidus

Class: Carbohydrate degradation. Proteins placed by automatic annotation (unreviewed entries).

Sub-pathway: D-glyceraldehyde 3-phosphate and acetaldehyde from 2-deoxy-alpha-D-ribose 1-phosphate
Step 2 of 2: deoxyribose-phosphate aldolase (EC 4.1.2.4). Genes: deoC (AZI98_09440, A0A165XPS5)
  2-deoxy-D-ribose 5-phosphate = D-glyceraldehyde 3-phosphate + acetaldehyde [RHEA:12821]
